GDP-L-fucose biosynthesis via de novo pathway in Segatella maculosa OT 289

Class: Nucleotide-sugar biosynthesis. Proteins placed by automatic annotation (unreviewed entries).

Sub-pathway: GDP-L-fucose from GDP-alpha-D-mannose
Step 2 of 2: GDP-L-fucose synthase (EC 1.1.1.271). Genes: fcl (HMPREF9944_01689, H1HNE5)
  GDP-beta-L-fucose + NADP(+) = GDP-4-dehydro-alpha-D-rhamnose + NADPH + H(+) [RHEA:18885]
